Protoheme biosynthesis in Rheinheimera lutimaris

Class: Porphyrin-containing compound metabolism. Proteins placed by automatic annotation (unreviewed entries).

Sub-pathway: protoheme from protoporphyrin-IX
Step 1 of 1: protoporphyrin ferrochelatase (EC 4.98.1.1); coproporphyrin ferrochelatase (EC 4.99.1.9). Genes: hemH (HRH59_09495, A0A7Y5AQR3)
  heme b + 2 H(+) = protoporphyrin IX + Fe(2+) [RHEA:22584]
  Fe-coproporphyrin III + 2 H(+) = coproporphyrin III + Fe(2+) [RHEA:49572]

Not placed at a step:
Other members. Genes: HRH59_18080 (A0A7Y5AV45)
